Organism: Treponema rectale. Proteins placed by automatic annotation (unreviewed entries).

Member: dTDP-4-dehydrorhamnose 3,5-epimerase (EC 5.1.3.13). Genes: HNP77_000737 (A0A840SFR8)
  dTDP-4-dehydro-6-deoxy-alpha-D-glucose = dTDP-4-dehydro-beta-L-rhamnose [RHEA:16969]
Member: dTDP-4-dehydrorhamnose reductase (EC 1.1.1.133). Genes: HNP77_000672 (A0A840SDQ9)
  dTDP-beta-L-rhamnose + NADP(+) = dTDP-4-dehydro-beta-L-rhamnose + NADPH + H(+) [RHEA:21796]

Pathway: dTDP-L-rhamnose biosynthesis (carbohydrate biosynthesis) in Treponema rectale.
